# Amino sugar and nucleotide sugar metabolism - Streptomyces huasconensis
KEGG pathway shk00520
Organism: Streptomyces huasconensis (Prokaryotes > Bacteria > Actinomycetota > Streptomyces)
The steps and any description are KEGG's general ones. This genome's genes are matched to them by orthology.
Class: Metabolism > Glycan biosynthesis and metabolism

[UDP-MurNAc biosynthesis, Fru-6P => UDP-MurNAc (module M00995, complete in this genome)]
Step 1: D-Fructose 6-phosphate => D-Glucosamine 6-phosphate. L-Glutamine + D-Fructose 6-phosphate <=> L-Glutamate + D-Glucosamine 6-phosphate (R00768, EC 2.6.1.16). Catalysed by glutamine---fructose-6-phosphate transaminase (isomerizing): glmS (J2N69_12670).
Step 2: D-Glucosamine 6-phosphate <=> alpha-D-Glucosamine 1-phosphate. alpha-D-Glucosamine 1-phosphate <=> D-Glucosamine 6-phosphate (R02060, EC 5.4.2.10). Catalysed by phosphoglucosamine mutase: glmM (J2N69_22195).
Step 3: alpha-D-Glucosamine 1-phosphate => N-Acetyl-alpha-D-glucosamine 1-phosphate. Acetyl-CoA + alpha-D-Glucosamine 1-phosphate <=> CoA + N-Acetyl-alpha-D-glucosamine 1-phosphate (R05332, EC 2.3.1.157). Catalysed by bifunctional UDP-N-acetylglucosamine pyrophosphorylase / glucosamine-1-phosphate N-acetyltransferase: glmU (J2N69_14585).
Step 4: N-Acetyl-alpha-D-glucosamine 1-phosphate => UDP-N-acetyl-alpha-D-glucosamine. UTP + N-Acetyl-alpha-D-glucosamine 1-phosphate <=> Diphosphate + UDP-N-acetyl-alpha-D-glucosamine (R00416, EC 2.7.7.23). Catalysed by bifunctional UDP-N-acetylglucosamine pyrophosphorylase / glucosamine-1-phosphate N-acetyltransferase: glmU.
Step 5: UDP-N-acetyl-alpha-D-glucosamine => UDP-N-acetyl-3-(1-carboxyvinyl)-D-glucosamine. Phosphoenolpyruvate + UDP-N-acetyl-alpha-D-glucosamine <=> UDP-N-acetyl-3-(1-carboxyvinyl)-D-glucosamine + Orthophosphate (R00660, EC 2.5.1.7). Catalysed by UDP-N-acetylglucosamine 1-carboxyvinyltransferase: J2N69_29115, murA (J2N69_13560).
Step 6: UDP-N-acetyl-3-(1-carboxyvinyl)-D-glucosamine => UDP-N-acetylmuramate. UDP-N-acetylmuramate + NAD+ <=> UDP-N-acetyl-3-(1-carboxyvinyl)-D-glucosamine + NADH + H+ (R03191, EC 1.3.1.98). Catalysed by UDP-N-acetylmuramate dehydrogenase: J2N69_21905. Alternatively: UDP-N-acetylmuramate + NADP+ <=> UDP-N-acetyl-3-(1-carboxyvinyl)-D-glucosamine + NADPH + H+ (R03192, EC 1.3.1.98). Catalysed by UDP-N-acetylmuramate dehydrogenase: J2N69_21905.

[GDP-Man biosynthesis, Fru-6P => GDP-Man (module M01000, complete in this genome)]
Step 1: D-Fructose 6-phosphate <=> D-Mannose 6-phosphate. D-Mannose 6-phosphate <=> D-Fructose 6-phosphate (R00772, EC 5.3.1.8). Catalysed by mannose-6-phosphate isomerase: manA (J2N69_14010).
Step 2: D-Mannose 6-phosphate <=> D-Mannose 1-phosphate (R01818, EC 5.4.2.8). Catalysed by phosphomannomutase: J2N69_14025, J2N69_23135; mannose-1-phosphate guanylyltransferase / phosphomannomutase: J2N69_04915.
Step 3: D-Mannose 1-phosphate <=> GDP-mannose. GTP + D-Mannose 1-phosphate <=> Diphosphate + GDP-mannose (R00885, EC 2.7.7.13). Catalysed by mannose-1-phosphate guanylyltransferase: J2N69_14080; mannose-1-phosphate guanylyltransferase / phosphomannomutase: J2N69_04915.

[UDP-Gal biosynthesis, Gal => UDP-Gal (module M00554, complete in this genome)]
Step 1: alpha-D-Galactose => alpha-D-Galactose 1-phosphate. ATP + alpha-D-Galactose <=> ADP + alpha-D-Galactose 1-phosphate (R01092, EC 2.7.1.6). Catalysed by galactokinase: galK (J2N69_14650).
Step 2: alpha-D-Galactose 1-phosphate <=> UDP-alpha-D-galactose. UDP-glucose + alpha-D-Galactose 1-phosphate <=> D-Glucose 1-phosphate + UDP-alpha-D-galactose (R00955, EC 2.7.7.12). Catalysed by UDPglucose--hexose-1-phosphate uridylyltransferase: galT (J2N69_14660).

[UDP-Galf biosynthesis, UDP-Glc => UDP-Galf (module M01004, complete in this genome)]
Step 1: UDP-glucose <=> UDP-alpha-D-galactose (R00291, EC 5.1.3.2). Catalysed by UDP-glucose 4-epimerase: galE (J2N69_13780), galE (J2N69_14655), J2N69_21045.
Step 2: UDP-alpha-D-galactose <=> UDP-alpha-D-galactofuranose (R00505, EC 5.4.99.9). Catalysed by UDP-galactopyranose mutase: J2N69_18930.

[UDP-Glc biosynthesis, Glc => UDP-Glc (module M00549, partly present)]
Step 1: alpha-D-Glucose => alpha-D-Glucose 6-phosphate. ATP + alpha-D-Glucose <=> ADP + alpha-D-Glucose 6-phosphate (R01786, EC 2.7.1.2). Catalysed by glucokinase: J2N69_30840, J2N69_04070, J2N69_09160, J2N69_16660. Alternatively: Polyphosphate + alpha-D-Glucose <=> Polyphosphate + alpha-D-Glucose 6-phosphate (R02189, EC 2.7.1.63). Catalysed by polyphosphate glucokinase: J2N69_23790.
Step 2: alpha-D-Glucose 6-phosphate <=> D-Glucose 1-phosphate. Reaction R00959. No gene is listed for this step.
Step 3: D-Glucose 1-phosphate <=> UDP-glucose. UTP + D-Glucose 1-phosphate <=> Diphosphate + UDP-glucose (R00289, EC 2.7.7.9). Catalysed by UTP--glucose-1-phosphate uridylyltransferase: galU (J2N69_14890).

[Further reactions]
  1,6-Anhydro-N-acetyl-beta-muramate => N-Acetylmuramic acid 6-phosphate. ATP + 1,6-Anhydro-N-acetyl-beta-muramate + H2O <=> ADP + N-Acetylmuramic acid 6-phosphate (R12755, EC 2.7.1.170). Catalysed by anhydro-N-acetylmuramic acid kinase: J2N69_32330.
  UDP-glucose => UDP-glucuronate. UDP-glucose + H2O + 2 NAD+ <=> UDP-glucuronate + 2 NADH + 2 H+ (R00286, EC 1.1.1.22). Catalysed by UDPglucose 6-dehydrogenase: J2N69_14150, J2N69_14495.
  D-Glucosamine 6-phosphate => D-Fructose 6-phosphate. D-Glucosamine 6-phosphate + H2O <=> D-Fructose 6-phosphate + Ammonia (R00765, EC 3.5.99.6). Catalysed by glucosamine-6-phosphate deaminase: nagB (J2N69_24855).
  Chitin => N-Acetyl-D-glucosamine. Chitin + H2O <=> N-Acetyl-D-glucosamine + Chitin (R01206, EC 3.2.1.14). Catalysed by chitinase: J2N69_25495, J2N69_05195, J2N69_05295.
  N-Acetyl-D-glucosamine 6-phosphate => D-Glucosamine 6-phosphate. N-Acetyl-D-glucosamine 6-phosphate + H2O <=> D-Glucosamine 6-phosphate + Acetate (R02059, EC 3.5.1.25). Catalysed by N-acetylglucosamine-6-phosphate deacetylase: nagA (J2N69_16665).
  N-Acetyl-D-glucosamine => N-Acetyl-D-glucosamine 6-phosphate. Protein N(pi)-phospho-L-histidine + N-Acetyl-D-glucosamine <=> Protein histidine + N-Acetyl-D-glucosamine 6-phosphate (R05199, EC 2.7.1.193). Catalysed by sugar PTS system EIIA component: J2N69_04940; N-acetylglucosamine PTS system EIICBA or EIICB component: J2N69_13265, J2N69_13270.
  Chitosan => D-Glucosaminide. Chitosan + H2O <=> D-Glucosaminide + Chitosan (R02833, EC 3.2.1.132). Catalysed by chitosanase: J2N69_30525.
  Chitin => Chitobiose. Chitin + H2O <=> Chitobiose + Chitin (R02334, EC 3.2.1.14). Catalysed by chitinase: J2N69_25495, J2N69_05195, J2N69_05295.
  Chitobiose => N-Acetyl-D-glucosamine. Chitobiose + H2O <=> 2 N-Acetyl-D-glucosamine (R00022, EC 3.2.1.52). Catalysed by beta-N-acetylhexosaminidase: J2N69_32185, J2N69_12545; hexosaminidase: J2N69_12655, J2N69_13535, J2N69_22825.
  N-Acetylmuramic acid 6-phosphate <=> N-Acetyl-D-glucosamine 6-phosphate. (R)-Lactate + N-Acetyl-D-glucosamine 6-phosphate <=> N-Acetylmuramic acid 6-phosphate + H2O (R08555, EC 4.2.1.126). Catalysed by N-acetylmuramic acid 6-phosphate etherase: murQ (J2N69_16540).
  N-Acetylmuramate => N-Acetylmuramic acid 6-phosphate. N-Acetylmuramate + Protein N(pi)-phospho-L-histidine <=> N-Acetylmuramic acid 6-phosphate + Protein histidine (R08559, EC 2.7.1.192). Catalysed by sugar PTS system EIIA component: J2N69_04940.
  alpha-D-Glucose 6-phosphate <=> beta-D-Fructose 6-phosphate (R02740, EC 5.3.1.9). Catalysed by glucose-6-phosphate isomerase: pgi (J2N69_08065).
  alpha-D-Glucose 6-phosphate <=> D-Fructose 6-phosphate (R13199, EC 5.3.1.9). Catalysed by glucose-6-phosphate isomerase: pgi.
  D-Glucose 1-phosphate <=> ADP-glucose. ATP + D-Glucose 1-phosphate <=> Diphosphate + ADP-glucose (R00948, EC 2.7.7.27). Catalysed by glucose-1-phosphate adenylyltransferase: glgC (J2N69_33685).
  D-Glucose 1-phosphate <=> CDP-glucose. CTP + D-Glucose 1-phosphate <=> Diphosphate + CDP-glucose (R00956, EC 2.7.7.33). Catalysed by glucose-1-phosphate cytidylyltransferase: J2N69_02555.
  UDP-L-arabinose <=> UDP-L-arabinofuranose (R09009, EC 5.4.99.9). Catalysed by UDP-galactopyranose mutase: J2N69_18930.
  GDP-mannose => GDP-D-mannuronate. GDP-mannose + H2O + 2 NAD+ <=> GDP-D-mannuronate + 2 NADH + 2 H+ (R00880, EC 1.1.1.132). Catalysed by GDP-mannose 6-dehydrogenase: J2N69_02610.
  D-Fructose => D-Fructose 6-phosphate. ATP + D-Fructose <=> ADP + D-Fructose 6-phosphate (R00760, EC 2.7.1.4). Catalysed by fructokinase: J2N69_08140.
  D-Glucose => alpha-D-Glucose 6-phosphate. Protein N(pi)-phospho-L-histidine + D-Glucose <=> Protein histidine + alpha-D-Glucose 6-phosphate (R02738, EC 2.7.1.199). Catalysed by sugar PTS system EIIA component: J2N69_04940.

[Other genes on the map]
  J2N69_22950: N-acetylneuraminate synthase family protein [K01654; EC 2.5.1.56]
  J2N69_22345: nucleotide sugar dehydrogenase [K13015; EC 1.1.1.136]

[Modules complete in this genome]
  UDP-Gal biosynthesis, Gal => UDP-Gal (M00554)
  UDP-GlcNAc biosynthesis, prokaryotes, Fru-6P => UDP-GlcNAc (M00909)
  UDP-MurNAc biosynthesis, Fru-6P => UDP-MurNAc (M00995)
  UDP-Galf biosynthesis, UDP-Glc => UDP-Galf (M01004)
  GDP-Man biosynthesis, Fru-6P => GDP-Man (M01000)
